DNA replication in Desulfitobacterium hafniense DCB-2

Class: Genetic information processing. Proteins placed by automatic annotation (unreviewed entries).

Member: ribonucleoside-diphosphate reductase (EC 1.17.4.1). Genes: Dhaf_0267 (B8G0R6)
  a 2'-deoxyribonucleoside 5'-diphosphate + [thioredoxin]-disulfide + H2O = a ribonucleoside 5'-diphosphate + [thioredoxin]-dithiol [RHEA:23252]
